MapMan bin: Protein homeostasis > ubiquitin-proteasome system > ubiquitin-fold protein deconjugation > SUMO deconjugation > protease (ELS)
Species: Calamus simplicifolius
Database: MapMan bin assignment (PLAZA 5.0)
Identifier: 19.2.3.2.1
Parent bin: Protein homeostasis > ubiquitin-proteasome system > ubiquitin-fold protein deconjugation > SUMO deconjugation

Genes assigned to this bin (2):
- CALSI_Maker00034362
- CALSI_Maker00026848
